Nitrogen metabolism in unclassified Sutterella (metagenomic species pangenome msp_0919)
Subsystem of Gut microbiome atlas model msp_0919, a genome-scale metabolic model of unclassified Sutterella (metagenomic species pangenome msp_0919). It holds 7 reactions.
The model file names no subsystems; reactions are grouped by the subsystem or pathway that their identifiers have in BiGG, VMH, KEGG or MetaCyc, so a group may be only a fragment of its pathway.

reaction | equation | compartment | EC | gene rule | PMID
rxn00102: Carbonic acid hydro-lyase | H+ + H2CO3 ⇌ H2O + CO2 | cytosol | 4.2.1.1 | - | -
rxn00109: Ammonia:(acceptor) oxidoreductase | NADH + 2 H+ + Hydroxylamine → H2O + NAD + NH3 | cytosol | 1.7.1.10, 1.7.99.1 | - | -
rxn00388: Nitrile aminohydrolase | 2 H2O + R-CN ⇌ NH3 + Carboxylic acid | cytosol | 3.5.5.1, 3.5.5.2, 3.5.5.5, 3.5.5.7 | - | -
rxn01016: ATP:carbamate phosphotransferase | ADP + Carbamoylphosphate → ATP + H+ + Carbamate | cytosol | 2.7.2.2 | - | -
rxn03978: ammonia:ferricytochrome-c oxidoreductase | 2 H2O + NH3 + 6 Cytochrome c3+ → 8 H+ + Nitrite + 6 Cytochrome c2+ | cytosol | 1.7.2.2 | - | -
rxn05894: Nitrite:ferredoxin oxidoreductase | 2 H+ + Nitrate + 2 Reducedferredoxin → H2O + Nitrite + 2 Oxidizedferredoxin | cytosol | 1.7.7.2 | - | -
rxn14250: ethylnitronate:oxygen 2-oxidoreductase (nitrite-forming) | O2 + FMNH2 + Ethylnitronate → H2O + FMN + Acetaldehyde + Nitrite | cytosol | 1.13.12.16 | - | -